# Coenzyme metabolism > iron-sulfur cluster assembly machinery > mitochondrial ISC system > assembly phase > frataxin

Organism: Sorghum bicolor
Source: MapMan bin assignment (PLAZA 5.0)

Genes assigned to this bin (2):
- LOC8054718 (frataxin, mitochondrial)
- LOC8064041 (frataxin, mitochondrial)

Identifier: 7.11.2.1.3
Parent bin: Coenzyme metabolism > iron-sulfur cluster assembly machinery > mitochondrial ISC system > assembly phase
